Organism: Homo sapiens
Evidence: text mining, prediction, high-throughput screens or automatic expansion of pathway diagrams; not curated as such by hand

Text-mined or predicted regulation:
1. Transcription factors without a cited paper, each regulates transcription of [this gene product]: CEBPA, CTCF, GATA2, HNF4A, STAT1, TAL1, TFAP2C [PAZAR, DoRothEA confidence D]; FOXA1 [HOCOMOCO, PAZAR, DoRothEA confidence C]; SOX2 [ARACNe-GTEx, PAZAR, DoRothEA confidence D]

Target: CDH19
Identifier: Q9H159
Protein name: Cadherin-19